Peptidoglycan recycling in Marilutibacter aestuarii

Class: Cell wall biogenesis. Proteins placed by automatic annotation (unreviewed entries).

Member: anhydro-N-acetylmuramic acid kinase (EC 2.7.1.170). Genes: anmK (FKV25_02540, A0A508AVI3)
  1,6-anhydro-N-acetyl-beta-muramate + ATP + H2O = N-acetyl-D-muramate 6-phosphate + ADP + H(+) [RHEA:24952]
Member: UDP-N-acetylmuramate L-alanyl-gamma-D-glutamyl-meso-2,6-diaminoheptanedioate ligase (EC 6.3.2.45). Genes: mpl (FKV25_00325, A0A508B0U2)
  UDP-N-acetyl-alpha-D-muramate + L-alanyl-gamma-D-glutamyl-meso-2,6-diaminopimelate + ATP = UDP-N-acetyl-alpha-D-muramoyl-L-alanyl-gamma-D-glutamyl-meso-2,6-diaminopimelate + ADP + phosphate + H(+) [RHEA:29563]
Other members. Genes: nagZ (FKV25_09210, A0A508A557)
